DTDP-L-rhamnose biosynthesis in Halomonas urumqiensis

Class: Carbohydrate biosynthesis. Proteins placed by automatic annotation (unreviewed entries).

Member: dTDP-4-dehydrorhamnose 3,5-epimerase (EC 5.1.3.13). Genes: rfbC (C1H70_15265, A0A2N7UCG2), rfbC (C1H70_01865, A0A2N7UPX3)
  dTDP-4-dehydro-6-deoxy-alpha-D-glucose = dTDP-4-dehydro-beta-L-rhamnose [RHEA:16969]
Member: dTDP-4-dehydrorhamnose reductase (EC 1.1.1.133). Genes: rfbD (C1H70_15200, A0A2N7UCK4)
  dTDP-beta-L-rhamnose + NADP(+) = dTDP-4-dehydro-beta-L-rhamnose + NADPH + H(+) [RHEA:21796]
Other members. Genes: C1H70_09750 (A0A2N7UI36)
